L-lysine degradation via saccharopine pathway in Hyphomonas neptunium ATCC 15444

Class: Amino-acid degradation. Proteins placed by automatic annotation (unreviewed entries).

Sub-pathway: glutaryl-CoA from L-lysine
Step 6 of 6: dihydrolipoyllysine-residue succinyltransferase (EC 2.3.1.61). Genes: sucB (HNE_0313, Q0C5F0)
  N(6)-[(R)-dihydrolipoyl]-L-lysyl-[protein] + succinyl-CoA = N(6)-[(R)-S(8)-succinyldihydrolipoyl]-L-lysyl-[protein] + CoA [RHEA:15213]
